A KEGG organism pathway
Organism: Solicola gregarius (Prokaryotes > Bacteria > Actinomycetota > Solicola)
Genes are placed on KEGG's reference pathway by orthology. The organism may not use every step.

Reactions:
Propanoyl-CoA <=> Propenoyl-CoA. Propanoyl-CoA + Oxygen <=> Propenoyl-CoA + Hydrogen peroxide (R12356, EC 1.3.3.6). Catalysed by acyl-CoA oxidase: L0C25_08210.
Propenoyl-CoA <=> 3-Hydroxypropionyl-CoA. 3-Hydroxypropionyl-CoA <=> Propenoyl-CoA + H2O (R03045, EC 4.2.1.17). Catalysed by enoyl-CoA hydratase: L0C25_02790; 3-hydroxyacyl-CoA dehydrogenase / enoyl-CoA hydratase / 3-hydroxybutyryl-CoA epimerase: L0C25_08940.
3-Oxopropanoate => Acetyl-CoA. 3-Oxopropanoate + CoA + NAD+ <=> Acetyl-CoA + CO2 + NADH + H+ (R00705, EC 1.2.1.18, 1.2.1.27). Catalysed by malonate-semialdehyde dehydrogenase (acetylating) / methylmalonate-semialdehyde dehydrogenase: L0C25_13450.
3-Oxopropanoate => Acetyl-CoA. 3-Oxopropanoate + CoA + NADP+ <=> Acetyl-CoA + CO2 + NADPH + H+ (R00706, EC 1.2.1.18). Catalysed by malonate-semialdehyde dehydrogenase (acetylating) / methylmalonate-semialdehyde dehydrogenase: L0C25_13450.
beta-Alanine <=> 3-Oxopropanoate. beta-Alanine + 2-Oxoglutarate <=> 3-Oxopropanoate + L-Glutamate (R00908, EC 2.6.1.19, 2.6.1.55). Catalysed by 4-aminobutyrate aminotransferase: L0C25_14610, L0C25_18170; 4-aminobutyrate aminotransferase / (S)-3-amino-2-methylpropionate transaminase / 5-aminovalerate transaminase: gabT (L0C25_11025); taurine---2-oxoglutarate transaminase: L0C25_13445.
beta-Alanine => Pantothenate. ATP + (R)-Pantoate + beta-Alanine <=> AMP + Diphosphate + Pantothenate (R02473, EC 6.3.2.1). Catalysed by pantoate--beta-alanine ligase: panC (L0C25_07880).
L-Aspartate => beta-Alanine. L-Aspartate <=> beta-Alanine + CO2 (R00489, EC 4.1.1.11, 4.1.1.15). Catalysed by aspartate 1-decarboxylase: L0C25_07875; glutamate decarboxylase: L0C25_13360.
5,6-Dihydrouracil <=> 3-Ureidopropionate. 5,6-Dihydrouracil + H2O <=> 3-Ureidopropionate (R02269, EC 3.5.2.2). Catalysed by dihydropyrimidinase: L0C25_03020.
3-Ureidopropionate <=> beta-Alanine. 3-Ureidopropionate + H2O <=> beta-Alanine + CO2 + Ammonia (R00905, EC 3.5.1.6). Catalysed by beta-ureidopropionase / N-carbamoyl-L-amino-acid hydrolase: L0C25_08355, L0C25_16510.
3-Aminopropanal => beta-Alanine. 3-Aminopropanal + NAD+ + H2O <=> beta-Alanine + NADH + H+ (R00904, EC 1.2.1.3). Catalysed by aldehyde dehydrogenase (NAD+): L0C25_09380, L0C25_15665.
4-Aminobutyraldehyde => 4-Aminobutanoate. 4-Aminobutyraldehyde + NAD+ + H2O <=> 4-Aminobutanoate + NADH + H+ (R02549, EC 1.2.1.3). Catalysed by aldehyde dehydrogenase (NAD+): L0C25_09380, L0C25_15665.

Name of this pathway: beta-Alanine metabolism - Solicola gregarius
KEGG pathway sgrg00410
Class: Metabolism > Metabolism of other amino acids
